Pathway: Purine metabolism - Thalassococcus sp. S3
KEGG pathway thaa00230
Organism: Thalassococcus sp. S3 (Prokaryotes > Bacteria > Alphaproteobacteria > Thalassococcus)
Derived from the reference map by orthology, which does not show that the pathway is active here.
Class: Metabolism > Nucleotide metabolism

De novo purine biosynthesis, PRPP + glutamine => IMP (module M00048, complete in this genome):
1) 5-Phospho-alpha-D-ribose 1-diphosphate + L-Glutamine => 5-Phosphoribosylamine. 5-Phosphoribosylamine + Diphosphate + L-Glutamate <=> L-Glutamine + 5-Phospho-alpha-D-ribose 1-diphosphate + H2O (R01072, EC 2.4.2.14). Catalysed by amidophosphoribosyltransferase: CFI11_09160.
2) 5-Phosphoribosylamine => 5'-Phosphoribosylglycinamide. ATP + 5-Phosphoribosylamine + Glycine <=> ADP + Orthophosphate + 5'-Phosphoribosylglycinamide (R04144, EC 6.3.4.13). Catalysed by phosphoribosylamine---glycine ligase: CFI11_16150.
3) 5'-Phosphoribosylglycinamide => 5'-Phosphoribosyl-N-formylglycinamide. 10-Formyltetrahydrofolate + 5'-Phosphoribosylglycinamide <=> Tetrahydrofolate + 5'-Phosphoribosyl-N-formylglycinamide (R04325, EC 2.1.2.2). Catalysed by phosphoribosylglycinamide formyltransferase 1: CFI11_12880.
4) 5'-Phosphoribosyl-N-formylglycinamide => 2-(Formamido)-N1-(5'-phosphoribosyl)acetamidine. ATP + 5'-Phosphoribosyl-N-formylglycinamide + L-Glutamine + H2O <=> ADP + Orthophosphate + 2-(Formamido)-N1-(5'-phosphoribosyl)acetamidine + L-Glutamate (R04463, EC 6.3.5.3). Catalysed by phosphoribosylformylglycinamidine synthase subunit PurS: CFI11_12825; phosphoribosylformylglycinamidine synthase subunit PurQ / glutaminase: CFI11_12820; phosphoribosylformylglycinamidine synthase subunit PurL: CFI11_13460.
5) 2-(Formamido)-N1-(5'-phosphoribosyl)acetamidine => Aminoimidazole ribotide. ATP + 2-(Formamido)-N1-(5'-phosphoribosyl)acetamidine <=> ADP + Orthophosphate + Aminoimidazole ribotide (R04208, EC 6.3.3.1). Catalysed by phosphoribosylformylglycinamidine cyclo-ligase: CFI11_12885.
6) Aminoimidazole ribotide => 5-Carboxyamino-1-(5-phospho-D-ribosyl)imidazole. ATP + Aminoimidazole ribotide + HCO3- <=> ADP + Orthophosphate + 5-Carboxyamino-1-(5-phospho-D-ribosyl)imidazole (R07404, EC 6.3.4.18). Catalysed by 5-(carboxyamino)imidazole ribonucleotide synthase: CFI11_06755.
7) 5-Carboxyamino-1-(5-phospho-D-ribosyl)imidazole <=> 1-(5-Phospho-D-ribosyl)-5-amino-4-imidazolecarboxylate (R07405, EC 5.4.99.18). Catalysed by 5-(carboxyamino)imidazole ribonucleotide mutase: purE (CFI11_06760).
8) 1-(5-Phospho-D-ribosyl)-5-amino-4-imidazolecarboxylate <=> 1-(5'-Phosphoribosyl)-5-amino-4-(N-succinocarboxamide)-imidazole. ATP + 1-(5-Phospho-D-ribosyl)-5-amino-4-imidazolecarboxylate + L-Aspartate <=> ADP + Orthophosphate + 1-(5'-Phosphoribosyl)-5-amino-4-(N-succinocarboxamide)-imidazole (R04591, EC 6.3.2.6). Catalysed by phosphoribosylaminoimidazole-succinocarboxamide synthase: CFI11_12830.
9) 1-(5'-Phosphoribosyl)-5-amino-4-(N-succinocarboxamide)-imidazole <=> 1-(5'-Phosphoribosyl)-5-amino-4-imidazolecarboxamide. 1-(5'-Phosphoribosyl)-5-amino-4-(N-succinocarboxamide)-imidazole <=> Fumarate + 1-(5'-Phosphoribosyl)-5-amino-4-imidazolecarboxamide (R04559, EC 4.3.2.2). Catalysed by adenylosuccinate lyase: CFI11_16040.
10) 1-(5'-Phosphoribosyl)-5-amino-4-imidazolecarboxamide => 1-(5'-Phosphoribosyl)-5-formamido-4-imidazolecarboxamide. 10-Formyltetrahydrofolate + 1-(5'-Phosphoribosyl)-5-amino-4-imidazolecarboxamide <=> Tetrahydrofolate + 1-(5'-Phosphoribosyl)-5-formamido-4-imidazolecarboxamide (R04560, EC 2.1.2.3). Catalysed by phosphoribosylaminoimidazolecarboxamide formyltransferase / IMP cyclohydrolase: CFI11_21395.
11) 1-(5'-Phosphoribosyl)-5-formamido-4-imidazolecarboxamide <=> IMP. IMP + H2O <=> 1-(5'-Phosphoribosyl)-5-formamido-4-imidazolecarboxamide (R01127, EC 3.5.4.10). Catalysed by phosphoribosylaminoimidazolecarboxamide formyltransferase / IMP cyclohydrolase: CFI11_21395.

Adenine ribonucleotide degradation, AMP => Urate (module M00958, complete in this genome):
1) AMP => IMP. Reaction R00181. No gene is listed for this step.
2) IMP => Inosine. IMP + H2O <=> Inosine + Orthophosphate (R01126, EC 3.1.3.5). Catalysed by 5'/3'-nucleotidase: CFI11_09145; 5'-nucleotidase / UDP-sugar diphosphatase: CFI11_07520.
3) From the substrate of step 1: AMP => Adenosine. AMP + H2O <=> Adenosine + Orthophosphate (R00183, EC 3.1.3.5). Catalysed by 5'/3'-nucleotidase: CFI11_09145; 5'-nucleotidase / UDP-sugar diphosphatase: CFI11_07520.
4) Adenosine => Inosine. Adenosine + H2O <=> Inosine + Ammonia (R01560, EC 3.5.4.4). Catalysed by purine-nucleoside/S-methyl-5'-thioadenosine phosphorylase / adenosine deaminase: CFI11_06810.
5) Inosine <=> Hypoxanthine. Inosine + Orthophosphate <=> Hypoxanthine + alpha-D-Ribose 1-phosphate (R01863, EC 2.4.2.1). Catalysed by purine-nucleoside phosphorylase: deoD (CFI11_20755); purine-nucleoside/S-methyl-5'-thioadenosine phosphorylase / adenosine deaminase: CFI11_06810.
6) Hypoxanthine => Xanthine. Hypoxanthine + NAD+ + H2O <=> Xanthine + NADH + H+ (R01768, EC 1.17.1.4). Catalysed by xanthine dehydrogenase small subunit: xdhA (CFI11_17820); xanthine dehydrogenase large subunit: xdhB (CFI11_17825).
7) Xanthine => Urate. Xanthine + NAD+ + H2O <=> Urate + NADH + H+ (R02103, EC 1.17.1.4). Catalysed by xanthine dehydrogenase small subunit: xdhA; xanthine dehydrogenase large subunit: xdhB.

Guanine ribonucleotide biosynthesis, IMP => GDP,GTP (module M00050, complete in this genome):
1) IMP => Xanthosine 5'-phosphate. IMP + NAD+ + H2O <=> Xanthosine 5'-phosphate + NADH + H+ (R01130, EC 1.1.1.205). Catalysed by IMP dehydrogenase: CFI11_11230.
2) Xanthosine 5'-phosphate => GMP. ATP + Xanthosine 5'-phosphate + Ammonia <=> AMP + Diphosphate + GMP (R01230, EC 6.3.5.2). Catalysed by GMP synthase (glutamine-hydrolysing): CFI11_10895, CFI11_21015. Alternatively: ATP + Xanthosine 5'-phosphate + L-Glutamine + H2O <=> AMP + Diphosphate + GMP + L-Glutamate (R01231, EC 6.3.5.2). Catalysed by GMP synthase (glutamine-hydrolysing): CFI11_10895, CFI11_21015.
3) GMP <=> GDP. ATP + GMP <=> ADP + GDP (R00332, EC 2.7.4.8). Catalysed by guanylate kinase: CFI11_11725.
4) GDP <=> GTP. ATP + GDP <=> ADP + GTP (R00330, EC 2.7.4.6). Catalysed by nucleoside-diphosphate kinase: CFI11_10440.

Adenine ribonucleotide biosynthesis, IMP => ADP,ATP (module M00049, complete in this genome):
1) IMP => N6-(1,2-Dicarboxyethyl)-AMP. GTP + IMP + L-Aspartate <=> GDP + Orthophosphate + N6-(1,2-Dicarboxyethyl)-AMP (R01135, EC 6.3.4.4). Catalysed by adenylosuccinate synthase: CFI11_16245.
2) N6-(1,2-Dicarboxyethyl)-AMP => AMP. N6-(1,2-Dicarboxyethyl)-AMP <=> Fumarate + AMP (R01083, EC 4.3.2.2). Catalysed by adenylosuccinate lyase: CFI11_16040.
3) AMP <=> ADP. ATP + AMP <=> 2 ADP (R00127, EC 2.7.4.3). Catalysed by adenylate kinase: CFI11_02710, CFI11_14325.
4) ADP <=> ATP. ATP + NDP <=> ADP + Nucleoside triphosphate (R00331, EC 2.7.4.6). Catalysed by nucleoside-diphosphate kinase: CFI11_10440.

Guanine ribonucleotide degradation, GMP => Urate (module M00959, complete in this genome):
1) GMP => Guanosine. GMP + H2O <=> Guanosine + Orthophosphate (R01227, EC 3.1.3.5). Catalysed by 5'/3'-nucleotidase: CFI11_09145; 5'-nucleotidase / UDP-sugar diphosphatase: CFI11_07520.
2) Guanosine <=> Guanine. Guanosine + Orthophosphate <=> Guanine + alpha-D-Ribose 1-phosphate (R02147, EC 2.4.2.1). Catalysed by purine-nucleoside phosphorylase: deoD; purine-nucleoside/S-methyl-5'-thioadenosine phosphorylase / adenosine deaminase: CFI11_06810.
3) Guanine => Xanthine. Guanine + H2O <=> Xanthine + Ammonia (R01676, EC 3.5.4.3). Catalysed by guanine deaminase: guaD (CFI11_16980).
4) Xanthine => Urate. Reaction R02103 (xdhA, xdhB), as in step 7 of module M00958.

Deoxyribonucleotide biosynthesis, ADP/GDP/CDP/UDP => dATP/dGTP/dCTP/dUTP (module M00053, partly present):
1) ADP => dADP. dADP + Thioredoxin disulfide + H2O <=> Thioredoxin + ADP (R02017, EC 1.17.4.1). Catalysed by ribonucleoside-diphosphate reductase alpha chain: CFI11_12920, CFI11_17735.
2) dADP <=> dATP. ATP + dADP <=> ADP + dATP (R01137, EC 2.7.4.6). Catalysed by nucleoside-diphosphate kinase: CFI11_10440.
3) New starting compound: GDP => dGDP. dGDP + Thioredoxin disulfide + H2O <=> GDP + Thioredoxin (R02019, EC 1.17.4.1). Catalysed by ribonucleoside-diphosphate reductase alpha chain: CFI11_12920, CFI11_17735.
4) dGDP <=> dGTP. ATP + dGDP <=> ADP + dGTP (R01857, EC 2.7.4.6). Catalysed by nucleoside-diphosphate kinase: CFI11_10440.
5) New starting compound: CDP => dCDP. dCDP + Thioredoxin disulfide + H2O <=> Thioredoxin + CDP (R02024, EC 1.17.4.1). Catalysed by ribonucleoside-diphosphate reductase alpha chain: CFI11_12920, CFI11_17735.
6) dCDP => dCTP. ATP + dCDP <=> ADP + dCTP (R02326, EC 2.7.4.6). Catalysed by nucleoside-diphosphate kinase: CFI11_10440.
7) New starting compound: UDP => dUDP. dUDP + Thioredoxin disulfide + H2O <=> Thioredoxin + UDP (R02018, EC 1.17.4.1). Catalysed by ribonucleoside-diphosphate reductase alpha chain: CFI11_12920, CFI11_17735.
8) dUDP => dUTP. ATP + dUDP <=> ADP + dUTP (R02331, EC 2.7.4.6). Catalysed by nucleoside-diphosphate kinase: CFI11_10440.

Further reactions:
* 5-Hydroxyisourate => 5-Hydroxy-2-oxo-4-ureido-2,5-dihydro-1H-imidazole-5-carboxylate. 5-Hydroxyisourate + H2O <=> 5-Hydroxy-2-oxo-4-ureido-2,5-dihydro-1H-imidazole-5-carboxylate (R06601, EC 3.5.2.17). Catalysed by 5-hydroxyisourate hydrolase: uraH (CFI11_21335).
* (S)-Allantoin <=> Allantoate. (S)-Allantoin + H2O <=> Allantoate (R02425, EC 3.5.2.5). Catalysed by allantoinase: uraD (CFI11_21330).
* D-Ribose 5-phosphate => 5-Phospho-alpha-D-ribose 1-diphosphate. ATP + D-Ribose 5-phosphate <=> AMP + 5-Phospho-alpha-D-ribose 1-diphosphate (R01049, EC 2.7.6.1). Catalysed by ribose-phosphate pyrophosphokinase: CFI11_06635.
* 1-(5'-Phosphoribosyl)-5-amino-4-imidazolecarboxamide <=> 5-Amino-4-imidazolecarboxyamide. 1-(5'-Phosphoribosyl)-5-amino-4-imidazolecarboxamide + Diphosphate <=> 5-Amino-4-imidazolecarboxyamide + 5-Phospho-alpha-D-ribose 1-diphosphate (R04378, EC 2.4.2.7). Catalysed by adenine phosphoribosyltransferase: CFI11_17135.
* AMP => Adenine. AMP + H2O <=> Adenine + D-Ribose 5-phosphate (R00182, EC 3.2.2.4). Catalysed by AMP nucleosidase: CFI11_00850.
* Adenine => Hypoxanthine. Adenine + H2O <=> Hypoxanthine + Ammonia (R01244, EC 3.5.4.2). Catalysed by adenine deaminase: ade (CFI11_00845).
* Hypoxanthine => IMP. IMP + Diphosphate <=> Hypoxanthine + 5-Phospho-alpha-D-ribose 1-diphosphate (R01132, EC 2.4.2.8). Catalysed by hypoxanthine phosphoribosyltransferase: hpt (CFI11_10925).
* Adenine <=> Deoxyadenosine. Deoxyadenosine + Orthophosphate <=> Adenine + 2-Deoxy-D-ribose 1-phosphate (R02557, EC 2.4.2.1). Catalysed by purine-nucleoside phosphorylase: deoD.
* dAMP <=> dADP. ATP + dAMP <=> ADP + dADP (R01547, EC 2.7.4.3). Catalysed by adenylate kinase: CFI11_02710, CFI11_14325.
* dAMP <=> Deoxyadenosine. dAMP + H2O <=> Deoxyadenosine + Orthophosphate (R02088, EC 3.1.3.5, 3.1.3.89). Catalysed by 5'/3'-nucleotidase: CFI11_09145; 5'-nucleotidase: CFI11_00130; 5'-nucleotidase / UDP-sugar diphosphatase: CFI11_07520.
* Deoxyinosine <=> Hypoxanthine. Deoxyinosine + Orthophosphate <=> Hypoxanthine + 2-Deoxy-D-ribose 1-phosphate (R02748, EC 2.4.2.1). Catalysed by purine-nucleoside phosphorylase: deoD.
* AMP <=> Adenine. AMP + Diphosphate <=> Adenine + 5-Phospho-alpha-D-ribose 1-diphosphate (R00190, EC 2.4.2.7). Catalysed by adenine phosphoribosyltransferase: CFI11_17135.
* Adenosine <=> Adenine. Adenosine + Orthophosphate <=> Adenine + alpha-D-Ribose 1-phosphate (R01561, EC 2.4.2.1). Catalysed by purine-nucleoside phosphorylase: deoD; purine-nucleoside/S-methyl-5'-thioadenosine phosphorylase / adenosine deaminase: CFI11_06810.
* Xanthine => Xanthosine 5'-phosphate. Xanthosine 5'-phosphate + Diphosphate <=> Xanthine + 5-Phospho-alpha-D-ribose 1-diphosphate (R02142, EC 2.4.2.22, 2.4.2.8). Catalysed by hypoxanthine phosphoribosyltransferase: hpt; xanthine phosphoribosyltransferase: CFI11_13295.
* Xanthosine 5'-phosphate => Xanthosine. Xanthosine 5'-phosphate + H2O <=> Xanthosine + Orthophosphate (R02719, EC 3.1.3.5). Catalysed by 5'/3'-nucleotidase: CFI11_09145; 5'-nucleotidase / UDP-sugar diphosphatase: CFI11_07520.
* Xanthosine <=> Xanthine. Xanthosine + Orthophosphate <=> Xanthine + alpha-D-Ribose 1-phosphate (R02297, EC 2.4.2.1). Catalysed by purine-nucleoside phosphorylase: deoD.
* (S)-Ureidoglycine => (S)-Ureidoglycolate. (S)-Ureidoglycine + H2O <=> (S)-Ureidoglycolate + Ammonia (R05554, EC 3.5.3.26). Catalysed by (S)-ureidoglycine aminohydrolase: CFI11_21325.
* (S)-Ureidoglycolate <=> Urea + Glyoxylate. (S)-Ureidoglycolate <=> Glyoxylate + Urea (R00776, EC 4.3.2.3). Catalysed by ureidoglycolate lyase: CFI11_21320.
* Urea => HCO3- + Ammonia. Urea + 2 H2O <=> HCO3- + 2 Ammonia (R13420, EC 3.5.1.5). Catalysed by urease subunit alpha: ureC (CFI11_05105); urease subunit beta: CFI11_05130; urease subunit gamma: CFI11_05135.
* ATP => AMP. ATP + H2O <=> AMP + Diphosphate (R00087, EC 3.6.1.9). Catalysed by nucleoside triphosphate diphosphatase: CFI11_10345.
* ATP => 3',5'-Cyclic AMP. ATP <=> 3',5'-Cyclic AMP + Diphosphate (R00089, EC 4.6.1.1). Catalysed by adenylate cyclase: CFI11_02685, CFI11_05645, CFI11_18670, CFI11_21270, CFI11_21765, CFI11_22765.
* 3',5'-Cyclic AMP => AMP. 3',5'-Cyclic AMP + H2O <=> AMP (R00191, EC 3.1.4.53). Catalysed by 3',5'-cyclic-AMP phosphodiesterase: CFI11_12405.
* Guanine => GMP. GMP + Diphosphate <=> Guanine + 5-Phospho-alpha-D-ribose 1-diphosphate (R01229, EC 2.4.2.22, 2.4.2.8). Catalysed by hypoxanthine phosphoribosyltransferase: hpt; xanthine phosphoribosyltransferase: CFI11_13295.
* dGTP => dGMP. dGTP + H2O <=> dGMP + Diphosphate (R01855, EC 3.6.1.-). Catalysed by XTP/dITP diphosphohydrolase: rdgB (CFI11_23435).
* dGMP <=> Deoxyguanosine. dGMP + H2O <=> Deoxyguanosine + Orthophosphate (R01968, EC 3.1.3.5, 3.1.3.89). Catalysed by 5'/3'-nucleotidase: CFI11_09145; 5'-nucleotidase: CFI11_00130; 5'-nucleotidase / UDP-sugar diphosphatase: CFI11_07520.
* dGMP <=> dGDP. ATP + dGMP <=> ADP + dGDP (R02090, EC 2.7.4.8). Catalysed by guanylate kinase: CFI11_11725.
* N6-Succino-2-amino-2'-deoxyadenylate => dZMP. N6-Succino-2-amino-2'-deoxyadenylate <=> dZMP + Fumarate (R12851, EC 4.3.2.2). Catalysed by adenylosuccinate lyase: CFI11_16040.
* dZMP => dZDP. dZMP + ATP <=> dZDP + ADP (R12852, EC 2.7.4.8). Catalysed by guanylate kinase: CFI11_11725.
* dZDP => dZTP. dZDP + ATP <=> dZTP + ADP (R12853, EC 2.7.4.6). Catalysed by nucleoside-diphosphate kinase: CFI11_10440.
* Deoxyguanosine <=> Guanine. Deoxyguanosine + Orthophosphate <=> Guanine + 2-Deoxy-D-ribose 1-phosphate (R01969, EC 2.4.2.1). Catalysed by purine-nucleoside phosphorylase: deoD.
* dGTP => Deoxyguanosine. dGTP + H2O <=> Deoxyguanosine + Triphosphate (R01856, EC 3.1.5.1). Catalysed by dGTPase: CFI11_10125.
* GTP => GMP. GTP + H2O <=> GMP + Diphosphate (R00426, EC 3.6.1.9). Catalysed by nucleoside triphosphate diphosphatase: CFI11_10345.
* GTP => Guanosine 3'-diphosphate 5'-triphosphate. ATP + GTP <=> AMP + Guanosine 3'-diphosphate 5'-triphosphate (R00429, EC 2.7.6.5). Catalysed by GTP diphosphokinase / guanosine-3',5'-bis(diphosphate) 3'-diphosphatase: CFI11_02060.
* Guanosine 3'-diphosphate 5'-triphosphate <=> Guanosine 3',5'-bis(diphosphate). Guanosine 3'-diphosphate 5'-triphosphate + H2O <=> Guanosine 3',5'-bis(diphosphate) + Orthophosphate (R03409, EC 3.6.1.11, 3.6.1.40). Catalysed by exopolyphosphatase / guanosine-5'-triphosphate,3'-diphosphate pyrophosphatase: CFI11_12215, CFI11_16685.
* Guanosine 3',5'-bis(diphosphate) <=> GDP. Guanosine 3',5'-bis(diphosphate) + H2O <=> GDP + Diphosphate (R00336, EC 3.1.7.2). Catalysed by GTP diphosphokinase / guanosine-3',5'-bis(diphosphate) 3'-diphosphatase: CFI11_02060.
* GTP => 3',5'-Cyclic GMP. GTP <=> 3',5'-Cyclic GMP + Diphosphate (R00434, EC 4.6.1.1). Catalysed by adenylate cyclase: CFI11_02685, CFI11_05645, CFI11_18670, CFI11_21270, CFI11_21765, CFI11_22765.
* IDP <=> ITP. ATP + IDP <=> ADP + ITP (R00722, EC 2.7.4.6). Catalysed by nucleoside-diphosphate kinase: CFI11_10440.
* ITP => IMP. ITP + H2O <=> IMP + Diphosphate (R00720, EC 3.6.1.66). Catalysed by XTP/dITP diphosphohydrolase: rdgB; nucleoside triphosphate diphosphatase: CFI11_10345.
* ADP-ribose => D-Ribose 5-phosphate. ADP-ribose + H2O <=> AMP + D-Ribose 5-phosphate (R01054, EC 3.6.1.13, 3.6.1.-). Catalysed by ADP-ribose diphosphatase: CFI11_10445, CFI11_12650.
* alpha-D-Ribose 1-phosphate <=> D-Ribose 5-phosphate (R01057, EC 5.4.2.2, 5.4.2.7). Catalysed by phosphopentomutase: CFI11_07400; phosphomannomutase / phosphoglucomutase: CFI11_07000.
* XTP => Xanthosine 5'-phosphate. XTP + H2O <=> Xanthosine 5'-phosphate + Diphosphate (R02720, EC 3.6.1.66). Catalysed by XTP/dITP diphosphohydrolase: rdgB.
* dIDP <=> dITP. ATP + dIDP <=> ADP + dITP (R03530, EC 2.7.4.6). Catalysed by nucleoside-diphosphate kinase: CFI11_10440.
* dITP => 2'-Deoxyinosine 5'-phosphate. dITP + H2O <=> 2'-Deoxyinosine 5'-phosphate + Diphosphate (R03531, EC 3.6.1.66). Catalysed by XTP/dITP diphosphohydrolase: rdgB.
* 2',3'-Cyclic AMP => 3'-AMP. 2',3'-Cyclic AMP + H2O <=> 3'-AMP (R03537, EC 3.1.4.16). Catalysed by 2',3'-cyclic-nucleotide 2'-phosphodiesterase / 3'-nucleotidase: CFI11_13860, CFI11_20085; 2',3'-cyclic-nucleotide 2'-phosphodiesterase: CFI11_16965.
* 3'-AMP => Adenosine. 3'-AMP + H2O <=> Adenosine + Orthophosphate (R01562, EC 3.1.3.6). Catalysed by 2',3'-cyclic-nucleotide 2'-phosphodiesterase / 3'-nucleotidase: CFI11_13860, CFI11_20085; 5'/3'-nucleotidase: CFI11_09145.
* 2',3'-Cyclic GMP => Guanosine 3'-phosphate. 2',3'-Cyclic GMP + H2O <=> Guanosine 3'-phosphate (R05135, EC 3.1.4.16). Catalysed by 2',3'-cyclic-nucleotide 2'-phosphodiesterase / 3'-nucleotidase: CFI11_13860, CFI11_20085; 2',3'-cyclic-nucleotide 2'-phosphodiesterase: CFI11_16965.
* Guanosine 3'-phosphate => Guanosine. Guanosine 3'-phosphate + H2O <=> Guanosine + Orthophosphate (R02148, EC 3.1.3.6). Catalysed by 2',3'-cyclic-nucleotide 2'-phosphodiesterase / 3'-nucleotidase: CFI11_13860, CFI11_20085; 5'/3'-nucleotidase: CFI11_09145.
* Sulfate => Adenylyl sulfate. ATP + Sulfate <=> Diphosphate + Adenylyl sulfate (R00529, EC 2.7.7.4). Catalysed by sulfate adenylyltransferase: CFI11_06790.

Modules complete in this genome:
* De novo purine biosynthesis, PRPP + glutamine => IMP (M00048)
* Adenine ribonucleotide biosynthesis, IMP => ADP,ATP (M00049)
* Guanine ribonucleotide biosynthesis, IMP => GDP,GTP (M00050)
* PRPP biosynthesis, ribose-5P => PRPP (M00005)
* Guanine ribonucleotide degradation, GMP => Urate (M00959)
* Adenine ribonucleotide degradation, AMP => Urate (M00958)
